Regulon: HSFA6A targets
Species: Arabidopsis thaliana
Database: PlantRegMap
Transcription factor gene: AT5G43840

Targets with a motif in open or footprinted chromatin (211):
2-Cys Prx B, AAT1, ABP1, AGO1, AGO2, AO1, AR192, ASIL1, AT-HSFB2B, AT1G02420, AT1G03070, AT1G05270, AT1G07200, AT1G07280, AT1G09421, AT1G14200, AT1G14205, AT1G16040, AT1G18740, AT1G21350, AT1G21550, AT1G22110, AT1G22950, AT1G26730, AT1G29250,
AT1G31130, AT1G32920, AT1G35350, AT1G35660, AT1G50740, AT1G51340, AT1G54050, AT1G56165, AT1G62510, AT1G63840, AT1G67000, AT1G67920, AT1G69250, AT1G69710, AT1G71000, AT1G73750, AT1G75980, AT1G77420, AT2G02750, AT2G06000, AT2G17020, AT2G17030, AT2G17036, AT2G20560, AT2G23090,
AT2G25950, AT2G26970, AT2G27580, AT2G29500, AT2G30000, AT2G32140, AT2G32520, AT2G36030, AT2G36690, AT2G38480, AT2G41160, AT2G46787, AT2G47720, AT3G03610, AT3G09440, AT3G13680, AT3G14200, AT3G15070, AT3G15080, AT3G15770, AT3G18779, AT3G26510, AT3G27100, AT3G45440, AT3G47543,
AT3G47550, AT3G49720, AT4G09150, AT4G13550, AT4G14270, AT4G14300, AT4G14385, AT4G15545, AT4G15930, AT4G22740, AT4G23620, AT4G23885, AT4G27652, AT4G30490, AT4G33660, AT4G38060, AT5G01350, AT5G02430, AT5G03560, AT5G03705, AT5G03710, AT5G04610, AT5G04840, AT5G06280, AT5G06550,
AT5G14020, AT5G18340, AT5G23480, AT5G25280, AT5G38020, AT5G39785, AT5G41950, AT5G47420, AT5G47455, AT5G48480, AT5G51055, AT5G51740, AT5G57250, AT5G58110, AT5G60963, AT5G61820, AT5G62200, AT5G64572, ATHSP22.0, ATS9, BBX8, BGAL16, BI1, BIOF, BOB1,
BSM, BTI1, BUG22, BZIP28, CDC48, CDSP32, CKS1, COBL2, COPT6, cpHsc70-2, CPN10, CPN20, Cpn60beta2, CR88, CSN5B, CYP72A8, DER1, DGD1, DIP2, DREB2A, DRG1, emb2444, EMB3131, EPF2, EPR1,
EXO70H4, FBA6, FIB, FLA1, FTSH12, ftsh4, G2484-1, GSTF7, GSTU2, GSTU5, HSC70-1, HSF A4A, HSFA2, HSFA7A, HSP60, Hsp70-15, Hsp70-2, Hsp70b, HSP81-2, HSP90.1, iPGAM2, LOS2, LWD2, MAC5A, MBF1C,
MIR156h, MIR850, MSH7, NAC069, NAC2, NF-YC2, NIMIN-3, PEX7, PGK, POK1, PWP2, RBL13, RBL14, RGTA2, RKD5, ROC1, ROF1, RPB5E, RPL10B, SGT1A, SK18, SNRK2.3, SOL1, SOT7, SR45a,
SYN1, TOC75-IV, TPX1, U2B'', U6-1, UBC11, UBC2, UCNL, WEB1, XRCC3, ZAT6
